Organism: Oleiharenicola lentus. Proteins placed by automatic annotation (unreviewed entries).

Sub-pathway: thiamine diphosphate from thiamine phosphate
Step 1 of 1: thiamine-phosphate kinase (EC 2.7.4.16). Genes: thiL (ESB00_11910, A0A4Q1CBQ4)
  thiamine phosphate + ATP = thiamine diphosphate + ADP [RHEA:15913]

Pathway: thiamine diphosphate biosynthesis (cofactor biosynthesis) in Oleiharenicola lentus.
